Organism: Clavibacter michiganensis subsp. michiganensis NCPPB 382. Proteins placed by automatic annotation (unreviewed entries).

Sub-pathway: acetyl-CoA from acetate
Step 2 of 2: phosphate acetyltransferase (EC 2.3.1.8). Genes: ptaA (CMM_0895, A5CPD4)
  acetyl-CoA + phosphate = acetyl phosphate + CoA [RHEA:19521]

Pathway: acetyl-CoA biosynthesis (metabolic intermediate biosynthesis) in Clavibacter michiganensis subsp. michiganensis NCPPB 382.
